(R)-pantothenate biosynthesis in Variovorax gossypii

Class: Cofactor biosynthesis. Proteins placed by automatic annotation (unreviewed entries).

Sub-pathway: (R)-pantoate from 3-methyl-2-oxobutanoate
Step 1 of 2: 3-methyl-2-oxobutanoate hydroxymethyltransferase (EC 2.1.2.11). Genes: panB (EJP69_18740, A0A3S0HDP3)
  (6R)-5,10-methylene-5,6,7,8-tetrahydrofolate + 3-methyl-2-oxobutanoate + H2O = 2-dehydropantoate + (6S)-5,6,7,8-tetrahydrofolate [RHEA:11824]
Step 2 of 2: 2-dehydropantoate 2-reductase (EC 1.1.1.169). Genes: EJP69_15475 (A0A3S0HDX1), EJP69_18775 (A0A3S0Q8F1), EJP69_21660 (A0A431TGJ2), EJP69_18825 (A0A431TH88), panE (EJP69_03940, A0A431TRR6)
  (R)-pantoate + NADP(+) = 2-dehydropantoate + NADPH + H(+) [RHEA:16233]

Sub-pathway: beta-alanine from L-aspartate
Step 1 of 1: aspartate 1-decarboxylase (EC 4.1.1.11). Genes: panD (EJP69_11605, A0A3S0IET4)
  L-aspartate + H(+) = beta-alanine + CO2 [RHEA:19497]

Sub-pathway: (R)-pantothenate from (R)-pantoate and beta-alanine
Step 1 of 1: pantoate--beta-alanine ligase (AMP-forming) (EC 6.3.2.1). Genes: panC (EJP69_18745, A0A431TIU8)
  (R)-pantoate + beta-alanine + ATP = (R)-pantothenate + AMP + diphosphate + H(+) [RHEA:10912]
